MapMan bin: Carbohydrate metabolism > oligosaccharide metabolism > galactinol-sucrose galactosyltransferase
Species: Fragaria vesca
Database: MapMan bin assignment (PLAZA 5.0)
Identifier: 3.4.5
Parent bin: Carbohydrate metabolism > oligosaccharide metabolism

Genes assigned to this bin (2):
- FvH4_1g02620
- FvH4_3g41930
